Cobalamine/B12 biosynthesis in Pectobacterium parmentieri SCC3193

Genome GCF_000260925.1 (Gammaproteobacteria); 2 of 24 orthologous groups present.

- CysG, Uroporphyrinogen-III C-methyltransferase (COG0007; EC 2.1.1.107): W5S_RS07035 (WP_043898767.1, 277 aa), W5S_RS17760 (WP_014701181.1, 480 aa), W5S_RS20415 (WP_014701660.1, 459 aa)
  uroporphyrinogen III + 2 S-adenosyl-L-methionine = precorrin-2 + 2 S-adenosyl-L-homocysteine + H(+)
- BtuR, ATP:corrinoid adenosyltransferase (COG2109; EC 2.5.1.17): W5S_RS10985 (WP_014699932.1, 196 aa)
  (1) 2 cob(II)alamin + reduced [electron-transfer flavoprotein] + 2 ATP = 2 adenosylcob(III)alamin + 2 triphosphate + oxidized [electron-transfer flavoprotein] + 3 H(+). (2) 2 cob(II)yrinate a,c diamide + reduced [electron-transfer flavoprotein] + 2 ATP = 2 adenosylcob(III)yrinate a,c-diamide + 2 triphosphate + oxidized [electron-transfer flavoprotein] + 3 H(+)
Not found in this genome: CobF (COG2243), CobJ (COG1010), CobM (COG2875), CobK (COG2099), CobL (COG2241), CobL (COG2242), CobH (COG2082), CobB (COG1797), CobN (COG1429), CobT2 (COG4547), PduO (COG2096), CobQ (COG1492), CbiB (COG1270), CobY (COG2266), CobU (COG2087), CobS (COG0368), CbiK (COG4822), SirB (COG2138), CbiG (COG2073), CbiD (COG1903), CobT (COG2038), CbiZ (COG1865)
